# Protein digestion and absorption - Macaca thibetana thibetana (Pere David's macaque)
KEGG pathway mthb04974
Organism: Macaca thibetana thibetana (Pere David's macaque) (Eukaryotes > Animals > Mammals > Primates)
Derived from the reference map by orthology, which does not show that the pathway is active here.
Class: Organismal Systems > Digestive system

Protein is a dietary component essential for nutritional homeostasis in humans. Normally, ingested protein undergoes a complex series of degradative processes following the action of gastric, pancreatic and small intestinal enzymes. The result of this proteolytic activity is a mixture of amino acids and small peptides. Amino acids (AAs) are transported into the enterocyte (intestinal epithelial cell) by a variety of AA transporters that are specific for cationic (basic) AA, neutral AA, and anionic (acidic) AA. Small peptides are absorbed into enterocytes by the PEPT1 transporter. Inside enterocytes peptides are hydrolyzed, and the resulting amino acids are released together with those absorbed by AA transporters into blood via multiple, basolateral, AA transporters. Hydrolysis-resistant peptides, however, are transported out of the cells by a basolateral peptide transporter that has not been identified molecularly.

Interactions and regulation (reference wiring, genes placed by orthology)
Hydrochloric acid activates 126935493 [PGA]/126936414 [PGA]/126947318 [PGA].

Genes
DPP4 (126932941): dipeptidyl peptidase 4 isoform X1 [K01278; EC 3.4.14.5]
PRCP (126934904): lysosomal Pro-X carboxypeptidase isoform X1 [K01285; EC 3.4.16.2]
CPB1 (126947489): carboxypeptidase B [K01291; EC 3.4.17.2]
CPA2 (126950009): carboxypeptidase A2 [K01298; EC 3.4.17.15]
CPB2 (126940373): carboxypeptidase B2 isoform X1 [K01300; EC 3.4.17.20]
CTRB2 (126943760): chymotrypsinogen B2 [K01310; EC 3.4.21.1]
PRSS2 (126951077): trypsin-2 isoform X1 [K01312; EC 3.4.21.4]
126951078: serine protease 1-like isoform X1 [K01312; EC 3.4.21.4]
126951080: trypsin-2-like isoform X1 [K01312; EC 3.4.21.4]
126951081: putative trypsin-6 isoform X1 [K01312; EC 3.4.21.4]
126951082: trypsin-2-like [K01312; EC 3.4.21.4]
126951123: putative trypsin-6 [K01312; EC 3.4.21.4]
126955738: chymotrypsin-like elastase family member 3B [K01345; EC 3.4.21.70]
126929263: chymotrypsin-like elastase family member 2A isoform X1 [K01346; EC 3.4.21.71]
126929380: chymotrypsin-like elastase family member 2B [K01346; EC 3.4.21.71]
126929430: chymotrypsin-like elastase family member 2A [K01346; EC 3.4.21.71]
126929487: chymotrypsin-like elastase family member 2A [K01346; EC 3.4.21.71]
MME (126947517): neprilysin [K01389; EC 3.4.24.11]
MEP1A (126952678): meprin A subunit alpha [K01395; EC 3.4.24.18]
FXYD2 (126936069): sodium/potassium-transporting ATPase subunit gamma isoform X1 [K01538]
ATP1A1 (126930636): sodium/potassium-transporting ATPase subunit alpha [K01539; EC 7.2.2.13]
ATP1A4 (126935653): sodium/potassium-transporting ATPase subunit alpha [K01539; EC 7.2.2.13]
126935658: sodium/potassium-transporting ATPase subunit alpha [K01539; EC 7.2.2.13]
ATP1A3 (126941746): sodium/potassium-transporting ATPase subunit alpha [K01539; EC 7.2.2.13]
ATP1B2 (126939753): sodium\/potassium-transporting ATPase subunit beta-2 [K01540]
ATP1B4 (126946110): protein ATP1B4 isoform X1 [K01540]
ATP1B3 (126947470): sodium\/potassium-transporting ATPase subunit beta-3 isoform X1 [K01540]
ATP1B1 (126950778): sodium\/potassium-transporting ATPase subunit beta-1 [K01540]
KCNE3 (126935277): potassium voltage-gated channel Isk-related subfamily E member 3 [K04897]
KCNK5 (126952751): potassium channel subfamily K member 5 [K04916]
KCNQ1 (126936017): potassium voltage-gated channel KQT-like subfamily member 1 [K04926]
KCNN4 (126942957): potassium intermediate/small conductance calcium-activated channel subfamily N member 4 [K04945]
KCNJ13 (126932577): potassium inwardly-rectifying channel subfamily J member 13 [K05006]
SLC6A19 (126957404): sodium-dependent neutral amino acid transporter B(0)AT1 isoform X1 [K05334]
SLC1A1 (126937560): excitatory amino acid transporter 3 [K05612]
SLC1A5 (126943451): neutral amino acid transporter B(0) [K05616]
SLC8A1 (126933537): sodium/calcium exchanger 1 isoform X1 [K05849]
SLC8A2 (126943411): sodium/calcium exchanger 2 isoform X1 [K05849]
SLC8A3 (126958764): sodium/calcium exchanger 3 isoform X1 [K05849]
126935493: pepsin A-2\/A-3 isoform X1 [K06002; EC 3.4.23.1]
126936414: LOW QUALITY PROTEIN: pepsin F-like [K06002; EC 3.4.23.1]
126947318: pepsin A-1 [K06002; EC 3.4.23.1]
COL1A1 (126939864): collagen type I alpha [K06236]
COL1A2 (126949926): collagen type I alpha [K06236]
COL4A4 (126932884): collagen type IV alpha [K06237]
COL4A3 (126932960): collagen type IV alpha [K06237]
COL4A1 (126940592): collagen type IV alpha [K06237]
COL4A2 (126940593): collagen type IV alpha [K06237]
COL4A6 (126946614): collagen type IV alpha [K06237]
COL4A5 (126946615): collagen type IV alpha [K06237]
COL6A3 (126932624): collagen type VI alpha [K06238]
COL6A5 (126947062): collagen type VI alpha [K06238]
COL6A6 (126947078): collagen type VI alpha [K06238]
126947094: collagen type VI alpha [K06238]
COL6A2 (126950596): collagen type VI alpha [K06238]
COL6A1 (126951507): collagen type VI alpha [K06238]
SLC3A2 (126935461): 4F2 cell-surface antigen heavy chain isoform X1 [K06519]
COL18A1 (126951502): collagen type XVIII alpha [K06823]
COL17A1 (126963031): collagen type XVII alpha [K07603]
COL9A1 (126953938): collagen type IX alpha [K08131]
COL9A2 (126959408): collagen type IX alpha [K08131]
COL9A3 (126964093): collagen type IX alpha [K08131]
COL12A1 (126952109): collagen type XII alpha [K08132]
COL14A1 (126961621): collagen type XIV alpha [K08133]
COL15A1 (126938024): collagen type XV alpha [K08135]
SLC16A10 (126953592): monocarboxylate transporter 10 [K08187]
MEP1B (126941563): meprin A subunit beta [K08606; EC 3.4.24.63]
CPA1 (126951146): carboxypeptidase A1 [K08779; EC 3.4.17.1]
CPA3 (126947495): mast cell carboxypeptidase A isoform X1 [K08780; EC 3.4.17.1]
CTRL (126944044): chymotrypsin-like protease CTRL-1 [K09632; EC 3.4.21.-]
ACE2 (126946901): angiotensin-converting enzyme 2 [K09708; EC 3.4.17.23]
SLC9A3 (126957440): sodium/hydrogen exchanger 3 [K12040]
SLC7A8 (126958239): large neutral amino acids transporter small subunit 2 isoform X1 [K13781]
SLC7A7 (126958274): Y+L amino acid transporter 1 [K13867]
SLC7A9 (126943370): B(0,+)-type amino acid transporter 1 [K13868]
SLC15A1 (126940284): solute carrier family 15 member 1 [K14206]
SLC38A2 (126930166): sodium-coupled neutral amino acid transporter 2 isoform X1 [K14207]
XPNPEP2 (126946781): xaa-Pro aminopeptidase 2 [K14208; EC 3.4.11.9]
SLC36A4 (126936287): proton-coupled amino acid transporter 4 isoform X1 [K14209]
SLC36A2 (126956599): proton-coupled amino acid transporter 2 isoform X1 [K14209]
SLC36A1 (126956601): proton-coupled amino acid transporter 1 isoform X1 [K14209]
SLC36A3 (126956602): proton-coupled amino acid transporter 3 [K14209]
SLC3A1 (126933885): neutral and basic amino acid transport protein rBAT isoform X1 [K14210]
126950333: elastin [K14211]
COL13A1 (126962114): collagen type XIII alpha [K16617]
COL7A1 (126948768): collagen type VII alpha [K16628]
COL21A1 (126953297): collagen type XXI alpha [K16629]
COL22A1 (126960620): collagen type XXII alpha [K16630]
COL10A1 (126952211): collagen type X alpha [K19479]
COL2A1 (126930148): collagen type II alpha [K19719]
COL3A1 (126933167): collagen type III alpha [K19720]
COL5A2 (126932773): collagen type V/XI/XXIV/XXVII, alpha [K19721]
COL5A1 (126936878): collagen type V/XI/XXIV/XXVII, alpha [K19721]
COL27A1 (126937509): collagen type V/XI/XXIV/XXVII, alpha [K19721]
COL5A3 (126942459): collagen type V/XI/XXIV/XXVII, alpha [K19721]
COL24A1 (126943561): collagen type V/XI/XXIV/XXVII, alpha [K19721]
COL11A1 (126947702): collagen type V/XI/XXIV/XXVII, alpha [K19721]
126952708: collagen type V/XI/XXIV/XXVII, alpha [K19721]
COL8A1 (126949294): collagen alpha-1(VIII) chain isoform X1 [K23455]
COL28A1 (126949971): collagen alpha-1(XXVIII) chain [K23619]
COL16A1 (126956951): collagen type XVI alpha [K24339]
COL19A1 (126953937): collagen type XIX alpha [K24340]
COL23A1 (126956936): collagen type XXIII alpha [K24355]
COL25A1 (126954957): collagen type XXV alpha [K24356]
COL20A1 (126964091): collagen type XX alpha [K24357]
COL26A1 (126950368): collagen type XXVI alpha (EMI domain-containing protein 2) [K24358]
